Pathway: Longevity regulating pathway - multiple species - Monodelphis domestica (gray short-tailed opossum)
KEGG pathway mdo04213
Organism: Monodelphis domestica (gray short-tailed opossum) (Eukaryotes > Animals > Mammals > Didelphimorphia)
The steps and any description are KEGG's general ones. This genome's genes are matched to them by orthology.
Class: Organismal Systems > Aging

Aging is a complex process of accumulation of molecular, cellular, and organ damage, leading to loss of function and increased vulnerability to disease and death. Despite the complexity of aging, recent work has shown that dietary restriction (DR) and genetic down-regulation of nutrient-sensing pathways, namely IIS (insulin/insulin-like growth factor signalling) and TOR (target-of- rapamycin) can substantially increase healthy life span of laboratory model organisms. These nutrient signaling pathways are conserved in various organisms. In worms, flies, and mammals, DR reduces signalling through IIS/TOR pathways, deactivating the PI3K/Akt/TOR intracellular signalling cascade and consequently activating the antiaging FOXO family transcription factor(s). In yeast, the effects of DR on life- span extension are associated with reduced activities of the TOR/Sch9 and Ras/PKA pathways and require the serine-threonine kinase Rim15 and transcription factors Gis1 and Msn2/4. These transcription factors (FOXO, DAF-16, Gis1, and Msn2/4) transactivate genes involved in resistance to oxidative stress, energy metabolism, DNA damage repair, glucose metabolism, autophagy and protection of proteins by chaperones.

Interactions and regulation (reference wiring, genes placed by orthology)
- IGF1 activates IGF1R.
- IGF1R activates HRAS group (HRAS, KRAS, NRAS, 100022523 [NRAS]).
- HRAS group activates PIK3CA group (PIK3CA, PIK3CB, PIK3CD, PIK3R5, PIK3R1, PIK3R2, PIK3R3).
- PIK3CA group activates Phosphatidylinositol-3,4,5-trisphosphate.
- Phosphatidylinositol-3,4,5-trisphosphate activates AKT2/AKT1/AKT3.
- AKT2/AKT1/AKT3 activates ADCY1 group (ADCY1, ADCY2, ADCY3, ADCY4, ADCY5, ADCY7, ADCY8, ADCY9).
- AKT2/AKT1/AKT3 inhibits FOXO1/FOXO3 by phosphorylation.
- AKT2/AKT1/AKT3 activates MTOR/RPTOR/AKT1S1 by phosphorylation.
- AKT2/AKT1/AKT3 indirectly activates PRKAA1 group (PRKAA1, PRKAA2, PRKAB2, PRKAB1, PRKAG3, PRKAG2, PRKAG1).
- ADCY1 group activates 3',5'-Cyclic AMP.
- 3',5'-Cyclic AMP activates PRKACB/PRKACA/100032298 [PKA].
- PRKACB/PRKACA/100032298 [PKA] inhibits FOXO1/FOXO3 by phosphorylation.
- FOXO1/FOXO3 induces expression of SOD2, CAT and ATG5.
- PRKAA1 group inhibits MTOR/RPTOR/AKT1S1.
- MTOR/RPTOR/AKT1S1 activates RPS6KB1/RPS6KB2/100011566 [RPS6KB] by phosphorylation.
- INSR activates IRS1 group (IRS1, IRS2, IRS4, 103100498 [IRS3]).
- IRS1 group activates PIK3CA group.
- IGF1R activates IRS1 and PIK3CA group.
- IRS1 activates PIK3CA group.
- AKT2/AKT1/AKT3 inhibits FOXO3 by phosphorylation.
- AKT2/AKT1/AKT3 activates MTOR/RPTOR by phosphorylation.
- FOXO3 induces expression of SOD2/SOD1 and HSPA1L group (HSPA1L, HSPA1A, HSPA8, CRYAB, 100011711 [HSPA1_6_8], 100015032 [HSPA1_6_8], 100032797 [HSPA1_6_8], 103100712 [HSPA1_6_8]).
- MTOR/RPTOR activates RPS6KB1/RPS6KB2/100011566 [RPS6KB] by phosphorylation.
- MTOR/RPTOR inhibits EIF4EBP2.
- EIF4EBP2 induces expression of SOD2/SOD1 and HSPA1L group.
- SIRT1 activates FOXO1/FOXO3.
- PRKAA1 group inhibits MTOR/RPTOR.
- HDAC2/HDAC1 indirectly inhibits SIRT1.
- INSR activates IRS1 and PIK3CA/PIK3CB/PIK3CD.
- IRS1 activates PIK3CA/PIK3CB/PIK3CD.
- PIK3CA/PIK3CB/PIK3CD activates Phosphatidylinositol-3,4,5-trisphosphate.
- RPS6KB1/RPS6KB2/100011566 [RPS6KB] inhibits FOXA2.
- FOXA2 induces expression of SOD2 and CAT.
- FOXO3 induces expression of SOD2 and CAT.
- SIRT1 activates FOXO3.

Genes
- PIK3CA (100010412): phosphatidylinositol-4,5-bisphosphate 3-kinase catalytic subunit alpha [K00922; EC 2.7.1.153]
- PIK3CB (100017332): phosphatidylinositol-4,5-bisphosphate 3-kinase catalytic subunit beta [K00922; EC 2.7.1.153]
- PIK3CD (100024769): phosphatidylinositol-4,5-bisphosphate 3-kinase catalytic subunit delta [K00922; EC 2.7.1.153]
- PIK3R5 (100012464): phosphoinositide-3-kinase regulatory subunit 5 [K02649]
- PIK3R1 (100019317): phosphoinositide-3-kinase regulatory subunit 1 [K02649]
- PIK3R2 (100032726): phosphoinositide-3-kinase regulatory subunit 2 [K02649]
- PIK3R3 (100616957): phosphoinositide-3-kinase regulatory subunit 3 [K02649]
- HRAS (100032921): HRas proto-oncogene, GTPase [K02833]
- 100011711: heat shock 70 kDa protein 6-like [K03283]
- 100015032: heat shock 70 kDa protein 6-like [K03283]
- HSPA1L (100023576): heat shock 70 kDa protein 1-like [K03283]
- HSPA1A (100023597): heat shock 70 kDa protein 1 [K03283]
- HSPA8 (100030633): heat shock protein family [K03283]
- 100032797: heat shock protein SSC1, mitochondrial-like [K03283]
- 103100712: heat shock cognate 71 kDa protein-like [K03283]
- CLPB (100015379): ATP-dependent Clp protease ATP-binding subunit ClpB [K03695]
- CAT (100031495): catalase [K03781; EC 1.11.1.6]
- PRKACB (100011211): protein kinase cAMP-activated catalytic subunit beta [K04345; EC 2.7.11.11]
- PRKACA (100026861): protein kinase cAMP-activated catalytic subunit alpha [K04345; EC 2.7.11.11]
- 100032298: cAMP-dependent protein kinase catalytic subunit alpha [K04345; EC 2.7.11.11]
- AKT2 (100014564): AKT serine/threonine kinase 2 [K04456; EC 2.7.11.1]
- AKT1 (100019947): AKT serine/threonine kinase 1 [K04456; EC 2.7.11.1]
- AKT3 (100027373): AKT serine/threonine kinase 3 [K04456; EC 2.7.11.1]
- INSR (100027215): insulin receptor [K04527; EC 2.7.10.1]
- SOD2 (100032426): superoxide dismutase 2 [K04564; EC 1.15.1.1]
- SOD1 (100014993): superoxide dismutase 1 [K04565; EC 1.15.1.1]
- RPS6KB1 (100010269): ribosomal protein S6 kinase B1 [K04688; EC 2.7.11.1]
- 100011566: ribosomal protein S6 kinase beta-1-like [K04688; EC 2.7.11.1]
- RPS6KB2 (100014573): ribosomal protein S6 kinase B2 [K04688; EC 2.7.11.1]
- IGF1R (100020095): insulin like growth factor 1 receptor [K05087; EC 2.7.10.1]
- IGF1 (100021295): insulin like growth factor 1 [K05459]
- HDAC2 (100022756): histone deacetylase 2 [K06067; EC 3.5.1.98]
- HDAC1 (100032301): histone deacetylase 1 [K06067; EC 3.5.1.98]
- IRS2 (100023831): insulin receptor substrate 2 [K07187]
- IRS4 (100025395): insulin receptor substrate 4 [K07187]
- PRKAA1 (100013711): protein kinase AMP-activated catalytic subunit alpha 1 [K07198; EC 2.7.11.31]
- PRKAA2 (100019066): protein kinase AMP-activated catalytic subunit alpha 2 [K07198; EC 2.7.11.31]
- PRKAB2 (100013848): protein kinase AMP-activated non-catalytic subunit beta 2 [K07199]
- PRKAB1 (100014200): protein kinase AMP-activated non-catalytic subunit beta 1 [K07199]
- PRKAG3 (100011008): protein kinase AMP-activated non-catalytic subunit gamma 3 [K07200]
- PRKAG2 (100018968): protein kinase AMP-activated non-catalytic subunit gamma 2 [K07200]
- PRKAG1 (100032744): protein kinase AMP-activated non-catalytic subunit gamma 1 [K07200]
- FOXO1 (100021587): forkhead box O1 [K07201]
- MTOR (100619675): mechanistic target of rapamycin [K07203; EC 2.7.11.1]
- RPTOR (100026103): regulatory associated protein of MTOR complex 1 [K07204]
- KRAS (554186): KRAS proto-oncogene, GTPase [K07827]
- 100022523: GTPase NRas-like [K07828]
- NRAS (554197): neuroblastoma RAS viral oncogene homolog [K07828]
- FOXA2 (100033242): forkhead box A2 [K08035]
- ADCY1 (100030463): adenylate cyclase 1 [K08041; EC 4.6.1.1]
- ADCY2 (100013164): adenylate cyclase 2 [K08042; EC 4.6.1.1]
- ADCY3 (100025332): adenylate cyclase 3 [K08043; EC 4.6.1.1]
- ADCY4 (100030872): adenylate cyclase 4 [K08044; EC 4.6.1.1]
- ADCY5 (100019274): adenylate cyclase 5 [K08045; EC 4.6.1.1]
- ADCY7 (100013823): adenylate cyclase 7 [K08047; EC 4.6.1.1]
- ADCY8 (100026554): adenylate cyclase 8 [K08048; EC 4.6.1.1]
- ADCY9 (100013831): adenylate cyclase 9 [K08049; EC 4.6.1.1]
- ATG5 (100021270): autophagy related 5 [K08339]
- FOXO3 (100021705): forkhead box O3 [K09408]
- CRYAB (100026448): crystallin alpha [K09542]
- SIRT1 (100015574): sirtuin 1 [K11411; EC 2.3.1.286]
- IRS1 (100021838): insulin receptor substrate 1 [K16172]
- AKT1S1 (100030158): AKT1 substrate 1 [K16184]
- 103100498: insulin receptor substrate 1-B-like [K17445]
- EIF4EBP2 (100023409): eukaryotic translation initiation factor 4E binding protein 2 [K18644]
